# Cell cycle organisation > mitosis and meiosis > sister chromatid separation > spindle assembly checkpoint machinery

Organism: Acer truncatum
Source: MapMan bin assignment (PLAZA 5.0)

Cell cycle organisation > mitosis and meiosis > sister chromatid separation > spindle assembly checkpoint machinery > mitotic checkpoint kinase (BUB1) (1):
Atru.chr6.2894

Cell cycle organisation > mitosis and meiosis > sister chromatid separation > spindle assembly checkpoint machinery > checkpoint protein (BUB3) (2):
Atru.chr11.1703, Atru.chr5.2375

Cell cycle organisation > mitosis and meiosis > sister chromatid separation > spindle assembly checkpoint machinery > checkpoint protein (MAD1) (1):
- Atru.chr6.240

Cell cycle organisation > mitosis and meiosis > sister chromatid separation > spindle assembly checkpoint machinery > checkpoint protein (MAD2) (2):
Atru.chr2.951 Atru.chr11.2230

Cell cycle organisation > mitosis and meiosis > sister chromatid separation > spindle assembly checkpoint machinery > checkpoint protein (MAD3/BUBR1) (1):
Atru.chr12.81

Cell cycle organisation > mitosis and meiosis > sister chromatid separation > spindle assembly checkpoint machinery > mitotic checkpoint kinase (MPS1) (2):
Atru.chr13.1339, Atru.chr13.1382

Cell cycle organisation > mitosis and meiosis > sister chromatid separation > spindle assembly checkpoint machinery > checkpoint protein (TANMEI) (2):
- Atru.BG.234.p
- Atru.chr13.345

Identifier: 13.3.4.5
Parent bin: Cell cycle organisation > mitosis and meiosis > sister chromatid separation
Child terms with annotated genes: Cell cycle organisation > mitosis and meiosis > sister chromatid separation > spindle assembly checkpoint machinery > mitotic checkpoint kinase (BUB1) (1); Cell cycle organisation > mitosis and meiosis > sister chromatid separation > spindle assembly checkpoint machinery > checkpoint protein (BUB3) (2); Cell cycle organisation > mitosis and meiosis > sister chromatid separation > spindle assembly checkpoint machinery > checkpoint protein (MAD1) (1); Cell cycle organisation > mitosis and meiosis > sister chromatid separation > spindle assembly checkpoint machinery > checkpoint protein (MAD2) (2); Cell cycle organisation > mitosis and meiosis > sister chromatid separation > spindle assembly checkpoint machinery > checkpoint protein (MAD3/BUBR1) (1); Cell cycle organisation > mitosis and meiosis > sister chromatid separation > spindle assembly checkpoint machinery > mitotic checkpoint kinase (MPS1) (2); Cell cycle organisation > mitosis and meiosis > sister chromatid separation > spindle assembly checkpoint machinery > checkpoint protein (TANMEI) (2)
